Duloxetine (SNRI) - Norepinephrine Reuptake Inhibiton (SMP0125000)

Organism: Homo sapiens
Category: Drug Action

Reactions among these elements
1. L-Tyrosine => L-Dopa; catalysed by Tyrosine 3-monooxygenase (TH)
2. L-Dopa => Dopamine + Carbon dioxide; catalysed by Aromatic-L-amino-acid decarboxylase (DDC)
3. Dopamine + Ascorbic acid + Oxygen => Norepinephrine + Dehydroascorbic acid + Water; catalysed by Dopamine beta-hydroxylase (DBH)

Proteins
Beta-1 adrenergic receptor (ADRB1, P08588); Sodium-dependent noradrenaline transporter (SLC6A2, P23975); Alpha-1A adrenergic receptor (ADRA1A, P35348); Synaptic vesicular amine transporter (SLC18A2, Q05940); Voltage-dependent calcium channel subunit alpha-2/delta-1 (CACNA2D1, P54289); Voltage-dependent calcium channel subunit alpha-2/delta-2 (CACNA2D2, Q9NY47); Voltage-dependent N-type calcium channel subunit alpha-1B (CACNA1B, Q00975); Multidrug resistance protein 1 (ABCB1, P08183); Dopamine beta-hydroxylase (DBH, P09172); Aromatic-L-amino-acid decarboxylase (DDC, P20711); Tyrosine 3-monooxygenase (TH, P07101)

Compounds and other labels in the diagram
Activation; Ascorbic acid; Calcium; Carbon dioxide; Copper; Dehydroascorbic acid; Dopamine; Duloxetine; Inhibition; L-Dopa; L-Tyrosine; Norepinephrine; Oxygen; Pyridoxal 5'-phosphate; Pyrroloquinoline quinone; Water

Description
Duloxetine is a serotonin norepinephrine reuptake inhibitor used to treat generalized anxiety disorder, neuropathic pain, osteoarthritis, and stress incontinence. It blocks both sodium dependent serotonin and sodium dependent norepinephrine transporters from removing serotonin and norepinephrine respectively from the synaptic cleft. This allows an accumulation of the neurotransmitters to stimulate their receptors repeatedly increasing the signal of the receptors. In depressed individuals, serotonin and norepinephrine stimulation is low so an increase in serotonin and norepinephrine in the synapses can increase the stimulation of these receptors. The receptors that are being stimulated are 5-HT 2A, 2B, and 2C serotonin receptors and alpha 1 and beta 1 adrenergic receptors. Stimulation of the 2A, 2B and 3C receptor can increase cognitive abilities like learning, appetite, memory, mood and sleep. Sensitization of alpha A1 and beta B1 adrenergic receptors also improve cognitive function, fatigue, sleep and the immune system. In addition to its general SNRI properties, duloxetine also increases dopamine levels, specifically in the prefrontal cortex. Due to the involvement of the prefrontal cortex in depression, the actions of duloxetine in this region also contribute to its efficacy in the treatment of depression. However, the mechanism of action does not involve the inhibition of dopamine transporters. The mechanism of action behind the increase in dopamine levels involves the inhibition of norepinephrine transporters. These transporters have a significant affinity for dopamine, resulting in the transporter’s ability to act on both dopamine and norepinephrine. Therefore, inhibition of norepinephrine transporters can lead to an increase in dopamine. This increase in dopamine specifically occurs in the prefrontal cortex, where dopamine transporters are scarce, and reuptake relies more heavily on norepinephrine transporters. Duloxetine has no significant activity for muscarinic, cholinergic, alpha2-adrenergic, or H1 histaminergic receptors.

References
PMID 29126136, PMID 31747213, PMID 10490716, PMID 15164053, PMID 3443096, PMID 2590185, PMID 1612608, PMID 1540578, PMID 2887169, PMID 2882428, PMID 2888085